7,8-dihydroneopterin triphosphate biosynthesis in Marinicauda pacifica

Class: Cofactor biosynthesis. Proteins placed by automatic annotation (unreviewed entries).

Sub-pathway: 7,8-dihydroneopterin triphosphate from GTP
Step 1 of 1: GTP cyclohydrolase I (EC 3.5.4.16). Genes: folE (E5162_08065, A0A4S2HAQ7)
  GTP + H2O = 7,8-dihydroneopterin 3'-triphosphate + formate + H(+) [RHEA:17473]
